EMBL GEMs Sphingomonas wittichii RW1: Fructose and mannose metabolism
Organism: Sphingomonas wittichii RW1
3 reactions and 2 genes.
The model file names no subsystems; reactions are grouped by the subsystem or pathway that their identifiers have in BiGG, VMH, KEGG or MetaCyc, so a group may be only a fragment of its pathway.

1. D Fructose 1 phosphate D glyceraldehyde 3 phosphate lyase, EC 4.1.2.13
   D-Fructose 1-phosphate <-> Dihydroxyacetone phosphate + D-Glyceraldehyde  (cytosol)

2. Mannose 1 phosphate guanylyltransferase, EC 2.7.7.13
   GTP + H+ + D-Mannose 1-phosphate -> GDP-D-mannose + Diphosphate  (cytosol)
   Genes: WP_012048886.1

3. D sorbitol dehydrogenase  D fructose producing, EC 1.1.1.15
   NAD+ + D-Sorbitol -> D-Fructose + H+ + NADH  (cytosol)
   Genes: WP_012049217.1